Valine, leucine, and isoleucine metabolism in Streptomyces pluripotens MUSC 135
Subsystem of EMBL GEMs Streptomyces pluripotens MUSC 135, a genome-scale metabolic model of Streptomyces pluripotens MUSC 135. It holds 20 reactions and 17 genes.
The model file names no subsystems; reactions are grouped by the subsystem or pathway that their identifiers have in BiGG, VMH, KEGG or MetaCyc, so a group may be only a fragment of its pathway.

1. 3-hydroxyisobutyryl-CoA hydrolase, EC 3.1.2.4
   H2O + (S)-3-Hydroxyisobutyryl-CoA => CoA + H+ + 3-Hydroxy-2-methylpropanoate  (cytosol)
   Genes: WP_039653482.1

2. 3-hydroxyisobutyrate dehydrogenase, EC 1.1.1.35
   NAD+ + 3-Hydroxy-2-methylpropanoate => H+ + NADH + (S)-Methylmalonate semialdehyde  (cytosol)

3. Acetolactate synthase, EC 2.2.1.6
   H+ + 2 Pyruvate => (S)-2-Acetolactate + CO2  (cytosol)
   Genes: WP_030614411.1 and WP_039653309.1

4. Ketol-acid reductoisomerase (2,3-dihydroxy-3-methylbutanoate), EC 1.1.1.86
   (R)-2,3-Dihydroxy-3-methylbutanoate + NADP+ <=> (S)-2-Acetolactate + H+ + NADPH  (cytosol)
   Genes: WP_039653306.1

5. Acyl CoA dehydrogenase  isobutyryl CoA, EC 1.3.99.2
   O2 + 2 Isobutyryl-CoA => 2 H2O + 2 2-Methylprop-2-enoyl-CoA  (cytosol)
   Genes: WP_039649410.1

6. Dihydroxy-acid dehydratase (2,3-dihydroxy-3-methylbutanoate), EC 4.2.1.9
   (R)-2,3-Dihydroxy-3-methylbutanoate => 3-Methyl-2-oxobutanoate + H2O  (cytosol)
   Genes: WP_043432560.1

7. 2-isopropylmalate synthase, EC 2.3.3.13
   3-Methyl-2-oxobutanoate + Acetyl-CoA + H2O => 3-Carboxy-3-hydroxy-4-methylpentanoate + CoA + H+  (cytosol)
   Genes: WP_039653274.1 or WP_039654639.1

8. 2-isopropylmalate hydratase, EC 4.2.1.33
   2-Isopropylmaleate + H2O <=> 3-Carboxy-3-hydroxy-4-methylpentanoate  (cytosol)
   Genes: WP_039656559.1 and WP_039656561.1

9. Valine dehydrogenase, EC 1.4.1.23, 1.4.1.9
   H2O + NAD+ + L-Valine <=> 3-Methyl-2-oxobutanoate + H+ + NADH + Ammonium  (cytosol)
   Genes: WP_039650366.1

10. Valine transaminase, EC 2.6.1.6
   2-Oxoglutarate + L-Valine <=> 3-Methyl-2-oxobutanoate + L-Glutamate  (cytosol)
   Genes: WP_039648890.1 or WP_043432133.1

11. Isoleucine transaminase, EC 2.6.1.42
   2-Oxoglutarate + L-Isoleucine <=> (S)-3-Methyl-2-oxopentanoate + L-Glutamate  (cytosol)
   Genes: WP_039648890.1 or WP_043432133.1

12. Leucine transaminase, EC 2.6.1.67
   2-Oxoglutarate + L-Leucine <=> 4-Methyl-2-oxopentanoate + L-Glutamate  (cytosol)
   Genes: WP_039648890.1 or WP_043432133.1

13. L leucine dehydrogenase, EC 1.4.1.9
   H2O + L-Leucine + NAD+ <=> 4-Methyl-2-oxopentanoate + H+ + NADH + Ammonium  (cytosol)
   Genes: WP_039650366.1

14. 3-isopropylmalate dehydrogenase, EC 1.1.1.85
   3-Carboxy-2-hydroxy-4-methylpentanoate + NAD+ => 3-Carboxy-4-methyl-2-oxopentanoate + H+ + NADH  (cytosol)
   Genes: WP_039653291.1

15. 2-Oxo-4-methyl-3-carboxypentanoate decarboxylation, EC 1.1.1.85
   3-Carboxy-4-methyl-2-oxopentanoate + H+ => 4-Methyl-2-oxopentanoate + CO2  (cytosol)
   Genes: none (spontaneous)

16. 3-isopropylmalate dehydratase, EC 4.2.1.33
   3-Carboxy-2-hydroxy-4-methylpentanoate <=> 2-Isopropylmaleate + H2O  (cytosol)
   Genes: WP_039656559.1 and WP_039656561.1

17. L-threonine deaminase, EC 4.3.1.19
   L-Threonine => 2-Oxobutanoate + Ammonium  (cytosol)
   Genes: WP_039653010.1 or WP_043407953.1 or WP_086082969.1

18. 2-aceto-2-hydroxybutanoate synthase, EC 2.2.1.6
   2-Oxobutanoate + H+ + Pyruvate => (S)-2-Aceto-2-hydroxybutanoate + CO2  (cytosol)

19. Ketol-acid reductoisomerase (2-Acetolactate), EC 1.1.1.86
   (S)-2-Aceto-2-hydroxybutanoate + H+ + NADPH <=> (R)-2,3-Dihydroxy-3-methylpentanoate + NADP+  (cytosol)
   Genes: WP_039653306.1

20. Dihydroxy-acid dehydratase (2,3-dihydroxy-3-methylpentanoate), EC 4.2.1.9
   (R)-2,3-Dihydroxy-3-methylpentanoate => (S)-3-Methyl-2-oxopentanoate + H2O  (cytosol)
   Genes: WP_043432560.1

Genes: WP_039653482.1, WP_030614411.1, WP_039653309.1, WP_039649410.1, WP_043432560.1, WP_039648890.1, WP_043432133.1, WP_039653291.1, WP_039656559.1, WP_039656561.1, WP_039653274.1, WP_039654639.1, WP_039653306.1, WP_039650366.1, WP_039653010.1, WP_043407953.1, WP_086082969.1